UDP-alpha-D-glucuronate biosynthesis in Streptomyces violaceusniger

Class: Nucleotide-sugar biosynthesis. Proteins placed by automatic annotation (unreviewed entries).

Sub-pathway: UDP-alpha-D-glucuronate from UDP-alpha-D-glucose
Step 1 of 1: UDP-glucose 6-dehydrogenase (EC 1.1.1.22). Genes: ugd (SVIO_016820, A0A4D4KYZ7), SVIO_048420 (A0A4D4L885)
  UDP-alpha-D-glucose + 2 NAD(+) + H2O = UDP-alpha-D-glucuronate + 2 NADH + 3 H(+) [RHEA:23596]
